Glycolysis in Nocardioides guangzhouensis

Class: Carbohydrate degradation. Proteins placed by automatic annotation (unreviewed entries).

Sub-pathway: D-glyceraldehyde 3-phosphate and glycerone phosphate from D-glucose
Step 2 of 4: glucose-6-phosphate isomerase (EC 5.3.1.9). Genes: pgi (EKO23_05760, A0A4Q4ZJ21)
  alpha-D-glucose 6-phosphate = beta-D-fructose 6-phosphate [RHEA:11816]
Step 3 of 4: diphosphate--fructose-6-phosphate 1-phosphotransferase (EC 2.7.1.90). Genes: pfp (EKO23_11865, A0A4Q4ZEN5)
  beta-D-fructose 6-phosphate + diphosphate = beta-D-fructose 1,6-bisphosphate + phosphate + H(+) [RHEA:13613]
Step 4 of 4: fructose-bisphosphate aldolase (EC 4.1.2.13). Genes: EKO23_21145 (A0A4Q4Z4M2), fbaA (EKO23_08460, A0A4Q4ZFT4)
  beta-D-fructose 1,6-bisphosphate = D-glyceraldehyde 3-phosphate + dihydroxyacetone phosphate [RHEA:14729]

Sub-pathway: D-glyceraldehyde 3-phosphate from glycerone phosphate
Step 1 of 1: triose-phosphate isomerase (EC 5.3.1.1). Genes: tpiA (EKO23_05810, A0A4V1XZQ3)
  D-glyceraldehyde 3-phosphate = dihydroxyacetone phosphate [RHEA:18585]

Sub-pathway: pyruvate from D-glyceraldehyde 3-phosphate
Step 2 of 5: phosphoglycerate kinase (EC 2.7.2.3). Genes: pgk (EKO23_05815, A0A4Q4ZH64)
  (2R)-3-phosphoglycerate + ATP = (2R)-3-phospho-glyceroyl phosphate + ADP [RHEA:14801]
Step 3 of 5: phosphoglycerate mutase (2,3-diphosphoglycerate-dependent) (EC 5.4.2.11); phosphoglycerate mutase (2,3-diphosphoglycerate-independent) (EC 5.4.2.12). Genes: gpmA (EKO23_13400, A0A4Q4ZCD0)
  (2R)-2-phosphoglycerate = (2R)-3-phosphoglycerate [RHEA:15901]
Step 4 of 5: phosphopyruvate hydratase (EC 4.2.1.11). Genes: eno (EKO23_19215, A0A4Q4Z7E9)
  (2R)-2-phosphoglycerate = phosphoenolpyruvate + H2O [RHEA:10164]
Step 5 of 5: pyruvate kinase (EC 2.7.1.40). Genes: pyk (EKO23_14280, A0A4Q4ZBB1)
  pyruvate + ATP = phosphoenolpyruvate + ADP + H(+) [RHEA:18157]
